Protein biosynthesis > mRNA quality control > Exon Junction complex (EJC) > core components > component Magoh
Lolium perenne, MapMan bin assignment (PLAZA 5.0)

Identifier: 17.3.1.1.2
Parent bin: Protein biosynthesis > mRNA quality control > Exon Junction complex (EJC) > core components

Genes assigned to this bin (1):
- V3.Lp_chr6_0G3848
